L-glutamate degradation via mesaconate pathway in Cytobacillus horneckiae

Class: Amino-acid degradation. Proteins placed by automatic annotation (unreviewed entries).

Sub-pathway: acetate and pyruvate from L-glutamate
Step 1 of 4: methylaspartate mutase (EC 5.4.99.1). Genes: glmE (CWS20_13365, A0A2N0ZGA9)
  (2S,3S)-3-methyl-L-aspartate = L-glutamate [RHEA:12857]
